EMBL GEMs Azospirillum brasilense Sp 7: Methionine Metabolism
Organism: Azospirillum brasilense Sp 7
14 reactions and 15 genes.
The model file names no subsystems; reactions are grouped by the subsystem or pathway that their identifiers have in BiGG, VMH, KEGG or MetaCyc, so a group may be only a fragment of its pathway.

1. Homoserine O trans acetylase, EC 2.3.1.31
   Acetyl-CoA + L-Homoserine ⇌ CoA + O Acetyl L homoserine  (cytosol)
   Genes: OH82_RS26775 [WP_035675027_1] or metX [WP_051140594_1] or OH82_RS14745 [WP_059398582_1] or OH82_RS30645 [WP_059399234_1] or (metW [WP_051140593_1] and metX [WP_051140594_1])

2. O acetylhomoserine  thiol  lyase, EC 2.5.1.49
   Hydrogen sulfide + O Acetyl L homoserine → Acetate + H+ + L-Homocysteine  (cytosol)
   Genes: OH82_RS26775 [WP_035675027_1]

3. Adenosylhomocysteinase, EC 3.3.1.1
   S-Adenosyl-L-homocysteine + H2O ⇌ Adenosine + L-Homocysteine  (cytosol)
   Genes: ahcY [WP_035678075_1]

4. Methionine synthase, EC 2.1.1.13
   5-Methyltetrahydrofolate + L-Homocysteine → H+ + L-Methionine + 5,6,7,8-Tetrahydrofolate  (cytosol)
   Genes: metH [WP_035674300_1] or OH82_RS27685 [WP_059399121_1]

5. Methionine adenosyltransferase, EC 2.5.1.6
   ATP + H2O + L-Methionine → S-Adenosyl-L-methionine + Phosphate + Diphosphate  (cytosol)
   Genes: metK [WP_035670145_1]

6. Cytosine 5 methyltransferase, EC 2.1.1.37
   S-Adenosyl-L-methionine + Cytosine ⇌ S-Adenosyl-L-homocysteine + H+ + 5-Methylcytosine  (cytosol)

7. Methionine oxidation (spontaneous)
   Hydrogen peroxide + L-Methionine → H2O + L-Methionine Sulfoxide  (cytosol)
   Genes: none (spontaneous)

8. L-methionine-S-oxide reductase, EC 1.8.4.14
   L-Methionine Sulfoxide + Reduced thioredoxin → H2O + L-Methionine + Oxidized thioredoxin  (cytosol)
   Genes: (OH82_RS14300 [WP_035669316_1] and msrA [WP_079285120_1]) or (trxA [WP_035669691_1] and msrA [WP_079285120_1])

9. Methionine oxidation 2 (spontaneous)
   Hydrogen peroxide + L-Methionine → H2O + L-methionine-R-sulfoxide  (cytosol)
   Genes: none (spontaneous)

10. L-methionine-R-sulfoxide reductase, EC 1.8.4.14
   L-methionine-R-sulfoxide + Reduced thioredoxin → H2O + L-Methionine + Oxidized thioredoxin  (cytosol)
   Genes: (OH82_RS14300 [WP_035669316_1] and msrB [WP_051140061_1]) or (trxA [WP_035669691_1] and msrB [WP_051140061_1])

11. Homoserine O-succinyltransferase, EC 2.3.1.46
   L-Homoserine + Succinyl-CoA → CoA + O-Succinyl-L-homoserine  (cytosol)

12. O-succinylhomoserine lyase (L-cysteine), EC 2.5.1.48
   L-Cysteine + O-Succinyl-L-homoserine → L-Cystathionine + H+ + Succinate  (cytosol)
   Genes: OH82_RS26775 [WP_035675027_1] or WP_035683404.1

13. Cystathionine b-lyase, EC 4.4.1.8
   L-Cystathionine + H2O → L-Homocysteine + Ammonium + Pyruvate  (cytosol)
   Genes: metC [WP_035673799_1] or OH82_RS26775 [WP_035675027_1]

14. O-succinylhomoserine lyase (H2S), EC 2.5.1.48
   Hydrogen sulfide + O-Succinyl-L-homoserine → H+ + L-Homocysteine + Succinate  (cytosol)
   Genes: OH82_RS26775 [WP_035675027_1]